MapMan bin: Cytoskeleton organisation > microtubular network > Kinesin microtubule-based motor protein activities > motor protein (Kinesin-2)
Species: Physcomitrium patens
Database: MapMan bin assignment (PLAZA 5.0)
Identifier: 20.1.3.2
Parent bin: Cytoskeleton organisation > microtubular network > Kinesin microtubule-based motor protein activities

Genes assigned to this bin (1):
- Pp3c4_18000
